Fatty acid beta-oxidation in Penicillium italicum

Class: Lipid metabolism. Proteins placed by automatic annotation (unreviewed entries).

Member: enoyl-CoA hydratase 2 (EC 4.2.1.119); (3R)-hydroxyacyl-CoA dehydrogenase (EC 1.1.1.n12). Genes: PITC_066120 (A0A0A2KVL4)
  a (3R)-3-hydroxyacyl-CoA = a (2E)-enoyl-CoA + H2O [RHEA:26526]
  a (3R)-3-hydroxyacyl-CoA + NAD(+) = a 3-oxoacyl-CoA + NADH + H(+) [RHEA:32711]
Other members. Genes: PITC_039110 (A0A0A2LAR6)
